Organism: Brassica napus
Source: MapMan bin assignment (PLAZA 5.0)

Putrescine biosynthesis (16):
A01p03790, A01p03800, A03p03660, A03p63100, A04p20960, A08p16630, A10p28500, C01p04090, C01p04100, C01p04110, C03p04140, C03p85520, C04p56750, C05p13090, C07p60730, C09p68780

Spermidine biosynthesis (37):
A03p09180, A02p05150, C01p09590, A10p23110, C03p10710, C09p57600, C02p10220, C05p14360, C01p46450, C09p56710, C03p40060, A10p20740, C09p75720, A09p41000, C06p33460, A05p45220, C09p61110, C07p20240, C06p01860, BNapus_Darmor_BZH_scaffold_38p02330, A07p13770, BNapus_Darmor_BZH_scaffold_99p00010, A07p13780, A08p28000, A02p11280,
C07p20250, A02p05620, A03p07490, C09p42820, C08p22130, C05p22990, C03p08690, A10p20160, BNapus_Darmor_BZH_scaffold_208p00020, A03p32940, C02p18640, A10p10620

Conjugation (22):
A03p21820, A03p59050, A03p59110, A03p59140, A06p33020, A08p10680, A08p19560, A09p12180, A09p56890, A10p28880, C03p25890, C03p59460, C03p89100, C03p89110, C03p89160, C07p57100, C07p57160, C07p57190, C07p57220, C08p39850, C09p14430, C09p69230

Degradation (29):
A01p08410, A01p22600, A02p13380, A02p25750, A02p25770, A03p06140, A03p23910, A03p59020, A03p68090, A05p03510, A07p09380, A07p24430, A08p10450, A08p10460, BNapus_Darmor_BZH_scaffold_64p00120, C01p09740, C01p28110, C02p21660, C02p41060, C02p41090, C03p07150, C03p28530, C03p91600, C04p04090, C04p29140,
C04p70030, C06p25860, C07p14460, C07p57070

MapMan bin: Polyamine metabolism
Identifier: 8
Child terms with annotated genes: Polyamine metabolism > putrescine biosynthesis (16); Polyamine metabolism > spermidine biosynthesis (37); Polyamine metabolism > polyamine conjugation (22); Polyamine metabolism > polyamine degradation (29)
